Protein lipoylation via endogenous pathway in Ectothiorhodospira magna

Class: Protein modification. Proteins placed by automatic annotation (unreviewed entries).

Sub-pathway: protein N(6)-(lipoyl)lysine from octanoyl-[acyl-carrier-protein]
Step 1 of 2: lipoyl(octanoyl) transferase (EC 2.3.1.181). Genes: lipB (SAMN05421693_102130, A0A1H8ZFN0)
  octanoyl-[ACP] + L-lysyl-[protein] = N(6)-octanoyl-L-lysyl-[protein] + holo-[ACP] + H(+) [RHEA:17665]
Step 2 of 2: lipoyl synthase (EC 2.8.1.8). Genes: lipA (SAMN05421693_11658, A0A1H9D9F7)
  [[Fe-S] cluster scaffold protein carrying a second [4Fe-4S](2+) cluster] + N(6)-octanoyl-L-lysyl-[protein] + 2 oxidized [2Fe-2S]-[ferredoxin] + 2 S-adenosyl-L-methionine + 4 H(+) = [[Fe-S] cluster scaffold protein] + N(6)-[(R)-dihydrolipoyl]-L-lysyl-[protein] + 4 Fe(3+) + 2 hydrogen sulfide + 2 5'-deoxyadenosine + 2 L-methionine + 2 reduced [2Fe-2S]-[ferredoxin] [RHEA:16585]
